UDP-alpha-D-xylose biosynthesis in Heligmosomoides polygyrus

Class: Nucleotide-sugar biosynthesis. Proteins placed by automatic annotation (unreviewed entries).

Sub-pathway: UDP-alpha-D-xylose from UDP-alpha-D-glucuronate
Step 1 of 1: UDP-glucuronate decarboxylase (EC 4.1.1.35). Genes: A0A183GBZ0
  UDP-alpha-D-glucuronate + H(+) = UDP-alpha-D-xylose + CO2 [RHEA:23916]
